Menaquinone biosynthesis in Hydrogenovibrio thermophilus

Class: Quinol/quinone metabolism. Proteins placed by automatic annotation (unreviewed entries).

Sub-pathway: menaquinol from 1,4-dihydroxy-2-naphthoate
Step 2 of 2: demethylmenaquinone methyltransferase (EC 2.1.1.163); 2-methoxy-6-polyprenyl-1,4-benzoquinol methylase (EC 2.1.1.201). Genes: ubiE (EPV75_02640, A0A410H1B1)
  a 2-demethylmenaquinol + S-adenosyl-L-methionine = a menaquinol + S-adenosyl-L-homocysteine + H(+) [RHEA:42640]
  a 2-methoxy-6-(all-trans-polyprenyl)benzene-1,4-diol + S-adenosyl-L-methionine = a 5-methoxy-2-methyl-3-(all-trans-polyprenyl)benzene-1,4-diol + S-adenosyl-L-homocysteine + H(+) [RHEA:28286]

Not placed at a step:
Other members. Genes: EPV75_07195 (A0A410H3G3)
